Organism: Mus musculus (translated from human by orthology)
Evidence: text mining, prediction, high-throughput screens or automatic expansion of pathway diagrams; not curated as such by hand

Text-mined or predicted regulation:
Transcription factors without a cited paper, each regulates transcription of [this gene product]: Cebpa, E2f4, Egr1, Esr1, Ets1, Hnf4a, Mitf, Prdm14, Stat1, Tfap2c, Znf263 [PAZAR, DoRothEA confidence D]; Ctbp2, Suz12 [ENCODE-proximal]; Ctcf [ENCODE-proximal, PAZAR, DoRothEA confidence D]

Target: Foxd2
Identifier: O35392
Protein name: Forkhead box protein D2